1,6-anhydro-N-acetylmuramate degradation in Pseudoprimorskyibacter insulae

Class: Amino-sugar metabolism. Proteins placed by automatic annotation (unreviewed entries).

Member: anhydro-N-acetylmuramic acid kinase (EC 2.7.1.170). Genes: anmK (PRI8871_02609, A0A2R8AXV2)
  1,6-anhydro-N-acetyl-beta-muramate + ATP + H2O = N-acetyl-D-muramate 6-phosphate + ADP + H(+) [RHEA:24952]
